Organism: Maribacter orientalis. Proteins placed by automatic annotation (unreviewed entries).

Sub-pathway: L-threonine from L-aspartate
Step 1 of 5: aspartate kinase (EC 2.7.2.4). Genes: SAMN04488008_104289 (A0A1H7RJG9)
  L-aspartate + ATP = 4-phospho-L-aspartate + ADP [RHEA:23776]
Step 1 of 5: aspartate kinase (EC 2.7.2.4); homoserine dehydrogenase (EC 1.1.1.3). Genes: SAMN04488008_10114 (A0A1H7F4Y0), SAMN04488008_11024 (A0A1H7VYD7)
  L-aspartate + ATP = 4-phospho-L-aspartate + ADP [RHEA:23776]
  L-homoserine + NAD(+) = L-aspartate 4-semialdehyde + NADH + H(+) [RHEA:15757]
  L-homoserine + NADP(+) = L-aspartate 4-semialdehyde + NADPH + H(+) [RHEA:15761]
Step 2 of 5: aspartate-semialdehyde dehydrogenase (EC 1.2.1.11). Genes: asd (SAMN04488008_102586, A0A1H7LLS7)
  L-aspartate 4-semialdehyde + phosphate + NADP(+) = 4-phospho-L-aspartate + NADPH + H(+) [RHEA:24284]
Step 4 of 5: homoserine kinase (EC 2.7.1.39). Genes: thrB (SAMN04488008_10113, A0A1H7EZH3)
  L-homoserine + ATP = O-phospho-L-homoserine + ADP + H(+) [RHEA:13985]
Step 5 of 5: threonine synthase (EC 4.2.3.1). Genes: SAMN04488008_10112 (A0A1H7EZE3)
  O-phospho-L-homoserine + H2O = L-threonine + phosphate [RHEA:10840]

Pathway: L-threonine biosynthesis (amino-acid biosynthesis) in Maribacter orientalis.
